Protein biosynthesis > organelle machinery > plastidial ribosome > plastidial ribosome-associated proteins > ribosome biogenesis factor (RsgA)
Aegilops tauschii, MapMan bin assignment (PLAZA 5.0)

Identifier: 17.7.2.3.4
Parent bin: Protein biosynthesis > organelle machinery > plastidial ribosome > plastidial ribosome-associated proteins

Genes assigned to this bin (1):
- AET2Gv20637300
